A KEGG organism pathway
Organism: Mycoplasma haemocanis (Prokaryotes > Bacteria > Mycoplasmatota > Mycoplasma)
Genes are placed on KEGG's reference pathway by orthology. The organism may not use every step.
Only part of this genome's gene assignments is listed here.

## Reaction sequence 1 (genes listed for only part of it)
(1) D-Ribulose 5-phosphate + Formaldehyde => D-arabino-Hex-3-ulose 6-phosphate. Reaction R05338.
(2) D-arabino-Hex-3-ulose 6-phosphate => D-Fructose 6-phosphate. Reaction R05339.
(3) D-Fructose 6-phosphate => D-Fructose 1,6-bisphosphate. ATP + D-Fructose 6-phosphate <=> ADP + D-Fructose 1,6-bisphosphate (R00756, EC 2.7.1.11). Catalysed by 6-phosphofructokinase 1: pfkA (MHC_05475).
(4) D-Fructose 1,6-bisphosphate <=> D-Glyceraldehyde 3-phosphate. D-Fructose 1,6-bisphosphate <=> Glycerone phosphate + D-Glyceraldehyde 3-phosphate (R01068, EC 4.1.2.13). Catalysed by fructose-bisphosphate aldolase, class II: fba (MHC_00225).

## Further reactions
Glycine => L-Serine. 5,10-Methylenetetrahydrofolate + Glycine + H2O <=> Tetrahydrofolate + L-Serine (R00945, EC 2.1.2.1). Catalysed by glycine hydroxymethyltransferase: glyA (MHC_00450).
2-Phospho-D-glycerate <=> Phosphoenolpyruvate. 2-Phospho-D-glycerate <=> Phosphoenolpyruvate + H2O (R00658, EC 4.2.1.11). Catalysed by enolase 1/2/3: eno (MHC_05480).
L-Serine => 5,10-Methylenetetrahydromethanopterin. L-Serine + 5,6,7,8-Tetrahydromethanopterin <=> 5,10-Methylenetetrahydromethanopterin + Glycine + H2O (R09099, EC 2.1.2.1). Catalysed by glycine hydroxymethyltransferase: glyA.
2-Phospho-D-glycerate <=> 3-Phospho-D-glycerate (R01518, EC 5.4.2.12). Catalysed by 2,3-bisphosphoglycerate-independent phosphoglycerate mutase: gpmI (MHC_05720).

Name of this pathway: Methane metabolism - Mycoplasma haemocanis
KEGG pathway mhe00680
Class: Metabolism > Energy metabolism
